Organism: Litoreibacter meonggei. Proteins placed by automatic annotation (unreviewed entries).

Member: 3-hydroxyisobutyrate dehydrogenase (EC 1.1.1.31). Genes: BCF46_2597 (A0A497VDE4)
  3-hydroxy-2-methylpropanoate + NAD(+) = 2-methyl-3-oxopropanoate + NADH + H(+) [RHEA:17681]

Pathway: L-valine degradation (amino-acid degradation) in Litoreibacter meonggei.
